Organism: Mus musculus (translated from human by orthology)
Evidence: text mining, prediction, high-throughput screens or automatic expansion of pathway diagrams; not curated as such by hand

Text-mined or predicted regulation:
E2f4 (Transcription factor E2F4) regulates transcription of [this gene product] [PAZAR, DoRothEA confidence D; PMID 21247883]
Transcription factors without a cited paper, each regulates transcription of [this gene product]: Ets1, Foxp1, Gata3, Stat1 [PAZAR, DoRothEA confidence D]

Target: Trnau1ap
Identifier: Q80VC6
Protein name: tRNA selenocysteine 1-associated protein 1